L-lysine biosynthesis via DAP pathway in Pontibacter oryzae

Class: Amino-acid biosynthesis. Proteins placed by automatic annotation (unreviewed entries).

Sub-pathway: (S)-tetrahydrodipicolinate from L-aspartate
Step 1 of 4: aspartate kinase (EC 2.7.2.4). Genes: D1627_16405 (A0A399RQ75), D1627_14645 (A0A399S2W5)
  L-aspartate + ATP = 4-phospho-L-aspartate + ADP [RHEA:23776]
Step 1 of 4: aspartate kinase (EC 2.7.2.4); homoserine dehydrogenase (EC 1.1.1.3). Genes: D1627_08450 (A0A399SJE2)
  L-aspartate + ATP = 4-phospho-L-aspartate + ADP [RHEA:23776]
  L-homoserine + NAD(+) = L-aspartate 4-semialdehyde + NADH + H(+) [RHEA:15757]
  L-homoserine + NADP(+) = L-aspartate 4-semialdehyde + NADPH + H(+) [RHEA:15761]
Step 2 of 4: aspartate-semialdehyde dehydrogenase (EC 1.2.1.11). Genes: asd (D1627_12640, A0A399RY45)
  L-aspartate 4-semialdehyde + phosphate + NADP(+) = 4-phospho-L-aspartate + NADPH + H(+) [RHEA:24284]
Step 3 of 4: 4-hydroxy-tetrahydrodipicolinate synthase (EC 4.3.3.7). Genes: dapA (D1627_05195, A0A399SCI7)
  L-aspartate 4-semialdehyde + pyruvate = (2S,4S)-4-hydroxy-2,3,4,5-tetrahydrodipicolinate + H2O + H(+) [RHEA:34171]

Sub-pathway: DL-2,6-diaminopimelate from LL-2,6-diaminopimelate
Step 1 of 1: diaminopimelate epimerase (EC 5.1.1.7). Genes: dapF (D1627_13320, A0A399S2Z4)
  (2S,6S)-2,6-diaminopimelate = meso-2,6-diaminopimelate [RHEA:15393]

Sub-pathway: L-lysine from DL-2,6-diaminopimelate
Step 1 of 1: diaminopimelate decarboxylase (EC 4.1.1.20). Genes: lysA (D1627_16410, A0A399RSX3)
  meso-2,6-diaminopimelate + H(+) = L-lysine + CO2 [RHEA:15101]
